Organism: Dendrosporobacter quercicolus. Proteins placed by automatic annotation (unreviewed entries).

Sub-pathway: L-leucine from 3-methyl-2-oxobutanoate
Step 1 of 4: 2-isopropylmalate synthase (EC 2.3.3.13). Genes: leuA (SAMN04488502_11625, A0A1H0A0Z0)
  3-methyl-2-oxobutanoate + acetyl-CoA + H2O = (2S)-2-isopropylmalate + CoA + H(+) [RHEA:21524]
Step 2 of 4: 3-isopropylmalate dehydratase (EC 4.2.1.33). Genes: leuC (SAMN04488502_11626, A0A1H0A241), leuD (SAMN04488502_11627, A0A1H0A3P0)
  (2R,3S)-3-isopropylmalate = (2S)-2-isopropylmalate [RHEA:32287]
Step 3 of 4: 3-isopropylmalate dehydrogenase (EC 1.1.1.85). Genes: leuB (SAMN04488502_11628, A0A1H0A2B7)
  (2R,3S)-3-isopropylmalate + NAD(+) = 4-methyl-2-oxopentanoate + CO2 + NADH [RHEA:32271]
Step 4 of 4: branched-chain-amino-acid transaminase (EC 2.6.1.42). Genes: SAMN04488502_106240 (A0A1G9VC57)
  L-isoleucine + 2-oxoglutarate = (S)-3-methyl-2-oxopentanoate + L-glutamate [RHEA:24801]
  L-leucine + 2-oxoglutarate = 4-methyl-2-oxopentanoate + L-glutamate [RHEA:18321]
  L-valine + 2-oxoglutarate = 3-methyl-2-oxobutanoate + L-glutamate [RHEA:24813]

Pathway: L-leucine biosynthesis (amino-acid biosynthesis) in Dendrosporobacter quercicolus.
